Organism: Papaver somniferum

Inferred computationally, by protein orthology, from the curated rice pathway; names of forms and residue numbers follow that pathway's proteins.

Steps (the source gives no order):

Step 1. Lipoxygenase
LINA + O2 => 13-HPOD
Compartment: cytosol
Where:
  LINA = linoleic acid
  13-HPOD = 13(S)-HPODE

Step 2. O2+linolenate->13-HPOT
ALA + O2 => 13-HPOT
Compartment: cytosol
Catalysed by: LOC113307862, linoleate 13S-lipoxygenase activity (EC 1.13.11.12)
Where:
  ALA = alpha-linolenic acid
  13-HPOT = (9Z,11E,13S,15Z)-13-hydroperoxyoctadeca-9,11,15-trienoic acid

Genes (1): LOC113307862

Pathway: 13-LOX and 13-HPL pathway
Plant Reactome R-PSO-1119618; GO: lipoxygenase pathway (GO:0019372)

Parent pathway: Secondary metabolism